Guanine degradation in Aspergillus uvarum CBS 121591

Class: Purine metabolism. Proteins placed by automatic annotation (unreviewed entries).

Sub-pathway: xanthine from guanine
Step 1 of 1: guanine deaminase (EC 3.5.4.3). Genes: BO82DRAFT_380809 (A0A319CJB4)
  guanine + H2O + H(+) = xanthine + NH4(+) [RHEA:14665]
